EMBL GEMs Methylomicrobium buryatense 5G: Folate biosynthesis
Organism: Methylomicrobium buryatense 5G
3 reactions and 3 genes.
The model file names no subsystems; reactions are grouped by the subsystem or pathway that their identifiers have in BiGG, VMH, KEGG or MetaCyc, so a group may be only a fragment of its pathway.

- Dihydroneopterin -> Glycolaldehyde + 2 Amino 4 hydroxy 6 hydroxymethyl 7 8 dihydropteridine in the cytosol. Dihydroneopterin aldolase, encoded by WP_017841390.1.
- 4-Aminobenzoate + 2 Amino 4 hydroxy 6 hydroxymethyl 7 8 dihydropteridine -> Dihydropteroate + H2O in the cytosol. Dihydropteroate synthase, encoded by WP_017839219.1.
- Chorismate + Ammonium -> 4-amino-4-deoxychorismate + H2O in the cytosol. PABB (EC 2.6.1.85), encoded by WP_017839171.1.